Hormone signaling - Puntigrus tetrazona (Sumatra barb)
KEGG pathway ptet04081
Organism: Puntigrus tetrazona (Sumatra barb) (Eukaryotes > Animals > Fishes > Cypriniformes)
Genes are placed on KEGG's reference pathway by orthology. The organism may not use every step.
Class: Environmental Information Processing > Signaling molecules and interaction

Interactions and regulation (reference wiring, genes placed by orthology)
  Key: -> activation, -| inhibition, => induced expression, =| repressed expression, --- binding, -+- dissociation, ..> indirect effect, -/- lost interaction, ... state change.
  trh -> trhrb/trhra/trhr2
  trhrb/trhra/trhr2 -> gnaq group (gnaq, gna11a, gna11b, gna14, gna14a, gnb1a, gnb1b, gnb2, gnb3b, gnb3a, gnb5a, gnb5b, gng2, gng3, gng5, gng7, gng8, gng10, gng12a, gng12b, gng13b, gng13a, gngt1, gngt2b, gngt2a, 122327737 [GNA15], 122357256 [GNG2], 122356211 [GNG4], si:ch211-286b5.5, si:dkey-204f11.64)
  gnaq group -> 122334402 [PLCB]
  nppa -> npr1a/npr1b; npr3
  npr1a/npr1b -> 3',5'-Cyclic GMP
  3',5'-Cyclic GMP -> prkg1b group (prkg1b, prkg1a, prkg3, prkg2, 122352830 [PRKG1], 122356061 [PRKG2])
  npr3 -> gnaia group (gnaia, gnai1, gnai2b, gnai3, gnai2a, gnao1b, gnao1a, gnb1a, gnb1b, gnb2, gnb3b, gnb3a, gnb5a, gnb5b, gng2, gng3, gng5, gng7, gng8, gng10, gng12a, gng12b, gng13b, gng13a, gngt1, gngt2b, gngt2a, 122357256 [GNG2], 122356211 [GNG4], si:ch211-286b5.5, si:dkey-204f11.64)
  gnaia group -| adcy1a group (adcy1a, adcy1b, adcy2b, adcy2a, adcy5, adcy6a, adcy6b, adcy7, adcy8, adcy9a, adcy9b, 122360815 [ADCY2], 122351186 [ADCY5], si:dkey-206f10.1, si:ch211-132f19.7)
  adcy1a group -> 3',5'-Cyclic AMP
  3',5'-Cyclic AMP -> prkacaa group (prkacaa, prkacab, prkacba, prkacbb, 122333172 [PKA])
  Urodilatin -> npr3; npr1a/npr1b
  ghrh -> ghrhrl
  ghrhrl -> gnas group (gnas, gnb1a, gnb1b, gnb2, gnb3b, gnb3a, gnb5a, gnb5b, gng2, gng3, gng5, gng7, gng8, gng10, gng12a, gng12b, gng13b, gng13a, gngt1, gngt2b, gngt2a, 122357256 [GNG2], 122356211 [GNG4], si:ch211-286b5.5, si:dkey-204f11.64)
  gnas group -> adcy1a group
  sst5/sst1.1/sst1.2 -> sstr1b group (sstr1b, sstr1a, sstr3a, sst3b, sstr5)
  sstr1b group -> gnaia group
  gnrh2/gnrh3/122355720 [GNRH] -> gnrhr1 group (gnrhr1, gnrhr2, gnrhr3, gnrhr4, 122344882 [GNRHR])
  gnrhr1 group -> gnaq group; gnas group
  crhb group (crhb, crha, ucn1, ucn3l) -> crhr1/crhr2
  crhr1/crhr2 -> gnaq group; gnaia group; gnas group
  nppcl2/nppal/nppc -> npr3
  L-Noradrenaline/L-Adrenaline -> adra1aa group (adra1aa, adra1ab, adra1ba, adra1bb, adra1d); adra2a group (adra2a, adra2b, adra2db, adra2c, adra2da, 122333717 [ADRA2B], 122349950 [ADRA2B]); adrb1 group (adrb1, adrb2b, adrb2a, adrb3a, adrb3b)
  adrb1 group -> gnas group; gnaia group
  adra2a group -> gnaia group
  adra1aa group -> gnaq group
  prlh2/prlh -> prlhr2a group (prlhr2a, prlhr2b, prlh2r, si:dkey-202l22.3)
  prlhr2a group -> gnaq group; gnaia group
  agt -> agtr1a/agtr1b; agtr2
  agtr2 -> gnaia group
  gnaia group -> nos1
  agtr1a/agtr1b -> gnaq group
  hamp -| slc40a1/si:ch211-254p10.2
  Dopamine -> drd1b group (drd1b, drd1a, drd5a, drd7, drd6b, 122350473 [DRD5], 122361765 [DRD5]); drd2l group (drd2l, drd2a, drd3, drd4a, drd4-rs, drd4b, 122350945 [DRD2]); the complex of drd1b/drd1a + drd2l/drd2a/122350945 [DRD2]
  drd2l group -> gnaia group
  drd1b group -> gnas group
  drd1b/drd1a -> gnaq group
  drd1b/drd1a --- drd2l/drd2a/122350945 [DRD2]
  pmch -> mchr1b group (mchr1b, mchr1a, mchr2b, mchr2a)
  mchr1b group -> gnaq group; gnaia group
  oxt -> oxtrb/oxtra/122347041 [OXTR]
  oxtrb/oxtra/122347041 [OXTR] -> gnaq group
  avp -> avpr1aa/avpr1ab; avpr2ab group (avpr2ab, avpr2aa, avpr2l, avpr2b.1)
  avpr2ab group -> gnaq group
  avpr1aa/avpr1ab -> gnas group
  igf1/igf2b/igf2a -> igf1rb/igf1ra
  igf1rb/igf1ra -> irs1 group (irs1, irs4a, irs4b, irs2a, irs2b)
  irs1 group -> pik3cd group (pik3cd, pik3ca, pik3cb, pik3r1, pik3r3b, pik3r2, zgc:158659, 122347155 [PIK3R1_2_3])
  ins/insb/122342085 [INS] -> insrb/insra
  insrb/insra -> irs1 group
  gcgb -> gcgrb/gcgra
  gcgrb/gcgra -> gnas group; gnaq group
  pdyn -> oprd1a group (oprd1a, oprd1b, oprk1, oprm1, oprl1)
  oprd1a group -> gnaq group; gnaia group
  cga -> tshr/122324357 [TSHR]
  tshr/122324357 [TSHR] -> gnas group; gnaq group
  beta-Endorphin -> oprd1a group
  jak2a/jak2b -> stat5a/stat5b
  122343316 [IAPP] -> calcr/ramp2/122330267 [RAMP3]
  calcr/ramp2/122330267 [RAMP3] -> gnas group
  epoa/epob -> epor
  epor -> jak2a/jak2b
  ghrl -> ghsra/ghsrb/122334597 [GHSR]
  ghsra/ghsrb/122334597 [GHSR] -> gnas group; gnaq group
  cga -> fshr
  fshr -> gnas group
  3',5'-Cyclic AMP -> rapgef3 group (rapgef3, rapgef4b, 122333675 [RAPGEF3], 122351193 [RAPGEF4])
  lhb/cga -> lhcgr
  lhcgr -> gnas group; gnaq group
  alpha-Melanotropin/beta-Melanotropin/gamma-Melanotropin -> mc1r group (mc1r, mc2r, mc3r, mc4r)
  mc1r group -> gnas group; gnaia group; gnaq group
  Corticotropin -> mc1r group
  122354627 [GUCA2]/si:ch211-220m17.5 -> gucy2ca/gucy2cb
  gucy2ca/gucy2cb -> 3',5'-Cyclic GMP
  cckb/ccka -> cckbra group (cckbra, cckar, cckbrb, 122348174 [CCKAR])
  cckbra group -> gnaq group; gna12a group (gna12a, gna13b, gna13a, gnb1a, gnb1b, gnb2, gnb3b, gnb3a, gnb5a, gnb5b, gng2, gng3, gng5, gng7, gng8, gng10, gng12a, gng12b, gng13b, gng13a, gngt1, gngt2b, gngt2a, 122357256 [GNG2], 122356211 [GNG4], si:ch211-286b5.5, si:dkey-204f11.64)
  gna12a group -> rhoac group (rhoac, rhoca, rhoaa, rhoab, rhocb, 122327999 [RHOA])
  gip -> gipr
  gipr -> gnas group
  prl2 -> prlra
  prlra -> jak2a/jak2b
  jak2a/jak2b -> stat3/stat5a/stat5b
  Triiodothyronine -> thraa/thrab/thrb
  vipb/122356218 [VIP] -> vipr1b group (vipr1b, ghrhrb, ghrhr2, vipr1a, ghrhra)
  vipr1b group -> gnas group; gnaia group; gnaq group
  Triiodothyronine -> itgav/itgb3a/itgb3b
  itgav/itgb3a/itgb3b -> 122334402 [PLCB]; src
  Thyroxine -> itgav/itgb3a/itgb3b
  Calcitonin gene-related peptide 1/Calcitonin gene-related peptide 2 -> calcr
  calcr -> gnas group; gnaia group; gnaq group
  Estradiol-17beta -> esr1 group (esr1, esr2a, esr2b, 122324587 [ESR1]); gper1/122329638 [GPER1]
  gper1/122329638 [GPER1] -> gnas group
  esr1 group -> src
  src -> pik3cd group
  smad1/smad5/smad9 -> smad4a/smad4b/smad10b
  pth1a/pth1b/122348898 [PTH] -> pth1r/pth3r
  pth1r/pth3r -> gnaq group; gnas group
  pth4/pthlhb/pthlha -> pth1r/pth3r
  adipoqa/adipoqb -> adipor2/adipor1b/adipor1a
  adipor2/adipor1b/adipor1a -> appl1
  appl1 -> stk11
  lepb/lepa -> lepr
  lepr -> jak2a/jak2b
  thpo -> mpl
  mpl -> jak2a/jak2b

Genes
  pik3cd (122328821): phosphatidylinositol 4,5-bisphosphate 3-kinase catalytic subunit delta isoform isoform X1 [K00922; EC 2.7.1.153]
  zgc:158659 (122334627): phosphatidylinositol 4,5-bisphosphate 3-kinase catalytic subunit alpha isoform [K00922; EC 2.7.1.153]
  pik3ca (122353565): phosphatidylinositol 4,5-bisphosphate 3-kinase catalytic subunit alpha isoform [K00922; EC 2.7.1.153]
  pik3cb (122359036): phosphatidylinositol 4,5-bisphosphate 3-kinase catalytic subunit beta isoform [K00922; EC 2.7.1.153]
  pik3r1 (122344708): phosphatidylinositol 3-kinase regulatory subunit alpha isoform X1 [K02649]
  pik3r3b (122346452): LOW QUALITY PROTEIN: phosphoinositide-3-kinase, regulatory subunit 3b (gamma) [K02649]
  122347155: LOW QUALITY PROTEIN: phosphatidylinositol 3-kinase regulatory subunit gamma-like [K02649]
  pik3r2 (122362518): phosphatidylinositol 3-kinase regulatory subunit beta [K02649]
  adra1aa (122350824): adrenergic receptor alpha-1A [K04135]
  adra1ab (122353101): adrenergic receptor alpha-1A [K04135]
  adra1ba (122326122): adrenergic receptor alpha-1B [K04136]
  adra1bb (122357573): adrenergic receptor alpha-1B [K04136]
  adra1d (122342015): adrenergic receptor alpha-1D [K04137]
  adra2a (122327078): adrenergic receptor alpha-2A [K04138]
  122333717: alpha-2B adrenergic receptor-like [K04139]
  122349950: alpha-2B adrenergic receptor [K04139]
  adra2b (122350597): alpha-2B adrenergic receptor [K04139]
  adra2db (122326185): adrenergic receptor alpha-2C [K04140]
  adra2c (122349244): adrenergic receptor alpha-2C [K04140]
  adra2da (122357251): adrenergic receptor alpha-2C [K04140]
  adrb1 (122355088): adrenergic receptor beta-1 [K04141]
  adrb2b (122341240): adrenergic receptor beta-2 [K04142]
  adrb2a (122357683): adrenergic receptor beta-2 [K04142]
  adrb3a (122350753): adrenergic receptor beta-3 [K04143]
  adrb3b (122353150): adrenergic receptor beta-3 [K04143]
  drd1b (122326123): dopamine receptor D1 [K04144]
  drd1a (122357309): dopamine receptor D1 [K04144]
  122350945: dopamine receptor D2 [K04145]
  drd2l (122357976): dopamine receptor D2 [K04145]
  drd2a (122358446): dopamine receptor D2 [K04145]
  drd3 (122330234): dopamine receptor D3 [K04146]
  drd4a (122330671): dopamine receptor D4 [K04147]
  drd4-rs (122343517): dopamine receptor D4 [K04147]
  drd4b (122348293): dopamine receptor D4 [K04147]
  agtr1a (122328898): angiotensin II receptor type 1 [K04166]
  agtr1b (122330099): angiotensin II receptor type 1 [K04166]
  agtr2 (122345071): angiotensin II receptor type 2 [K04167]
  cckbra (122348163): cholecystokinin A receptor [K04194]
  122348174: cholecystokinin A receptor [K04194]
  cckar (122348255): cholecystokinin A receptor [K04194]
  cckbrb (122351204): cholecystokinin A receptor [K04194]
  mc1r (122362664): melanocortin 1 receptor [K04199]
  mc2r (122360086): melanocortin 2 receptor [K04200]
  mc3r (122350096): melanocortin 3 receptor [K04201]
  mc4r (122357487): melanocortin 4 receptor [K04202]
  oprd1a (122323348): delta-type opioid receptor [K04213]
  oprd1b (122360586): delta-type opioid receptor [K04213]
  oprk1 (122356718): kappa-type opioid receptor [K04214]
  oprm1 (122356120): mu-type opioid receptor [K04215]
  oprl1 (122328415): nociceptin receptor [K04216]
  sstr1b (122348297): somatostatin receptor 1 [K04217]
  sstr1a (122362208): somatostatin receptor 1 [K04217]
  sstr3a (122330820): somatostatin receptor 3 [K04219]
  sst3b (122333330): somatostatin receptor 3 [K04219]
  sstr5 (122342160): somatostatin receptor 5 [K04221]
  sstr5 (122351382): somatostatin receptor 5 [K04221]
  avpr1aa (122331201): arginine vasopressin receptor 1A [K04226]
  avpr1ab (122343335): arginine vasopressin receptor 1A [K04226]
  avpr2ab (122328395): arginine vasopressin receptor 2 [K04228]
  avpr2aa (122328959): arginine vasopressin receptor 2 [K04228]
  avpr2l (122342893): arginine vasopressin receptor 2 [K04228]
  avpr2b.1 (122347028): arginine vasopressin receptor 2 [K04228]
  oxtrb (122346510): oxytocin receptor [K04229]
  122347041: oxytocin receptor [K04229]
  oxtra (122347492): oxytocin receptor [K04229]
  122329638: G-protein coupled estrogen receptor 1 [K04246]
  gper1 (122340266): G-protein coupled estrogen receptor 1 [K04246]
  fshr (122355135): follicle stimulating hormone receptor [K04247]
  lhcgr (122357013): lutropin-choriogonadotropic hormone receptor [K04248]
  122324357: thyrotropin receptor [K04249]
  tshr (122324807): thyrotropin receptor [K04249]
  gnrhr1 (122323415): gonadotropin-releasing hormone receptor [K04280]
  122344882: gonadotropin-releasing hormone receptor [K04280]
  gnrhr2 (122348235): gonadotropin-releasing hormone receptor [K04280]
  gnrhr3 (122357980): gonadotropin-releasing hormone receptor [K04280]
  gnrhr4 (122363115): gonadotropin-releasing hormone receptor [K04280]
  trhrb (122323402): thyrotropin-releasing hormone receptor [K04282]
  trhra (122359977): thyrotropin-releasing hormone receptor [K04282]
  trhr2 (122362884): thyrotropin-releasing hormone receptor [K04282]
  ghsra (122324615): growth hormone secretagogue receptor [K04284]
  ghsrb (122330033): growth hormone secretagogue receptor [K04284]
  122334597: growth hormone secretagogue receptor [K04284]
  prlhr2a (122349934): prolactin releasing hormone receptor [K04314]
  prlhr2b (122353172): prolactin releasing hormone receptor [K04314]
  si:dkey-202l22.3 (122358514): prolactin releasing hormone receptor [K04314]
  prlh2r (122361726): prolactin releasing hormone receptor [K04314]
  mchr1b (122340371): melanin-concentrating hormone receptor 1 [K04320]
  mchr1a (122347086): melanin-concentrating hormone receptor 1 [K04320]
  122333172: cAMP-dependent protein kinase catalytic subunit alpha [K04345; EC 2.7.11.11]
  prkacaa (122341761): protein kinase, cAMP-dependent, catalytic, alpha, genome duplicate a isoform X1 [K04345; EC 2.7.11.11]
  prkacab (122344253): cAMP-dependent protein kinase catalytic subunit alpha [K04345; EC 2.7.11.11]
  prkacba (122353933): protein kinase, cAMP-dependent, catalytic, beta a [K04345; EC 2.7.11.11]
  prkacbb (122360276): protein kinase, cAMP-dependent, catalytic, beta b isoform X1 [K04345; EC 2.7.11.11]
  gna12a (122341311): guanine nucleotide-binding protein subunit alpha-12a [K04346]
  gng12a (122323091): guanine nucleotide-binding protein G(I)/G(S)/G(O) subunit gamma-12a isoform X1 [K04347]
  gng12b (122346441): guanine nucleotide-binding protein G(I)/G(S)/G(O) subunit gamma-12 [K04347]
  rapgef4b (122346688): Rap guanine nucleotide exchange factor 4 [K04351]
  122351193: Rap guanine nucleotide exchange factor 4 [K04351]
  jak2a (122340993): tyrosine-protein kinase JAK2a [K04447; EC 2.7.10.2]
  jak2b (122345518): tyrosine-protein kinase JAK2 [K04447; EC 2.7.10.2]
  smad4a (122333889): mothers against decapentaplegic homolog 4 [K04501]
  smad4b (122345375): mothers against decapentaplegic homolog 4 [K04501]
  smad10b (122360660): mothers against decapentaplegic homolog 4 [K04501]
  122327999: transforming protein RhoA-like [K04513]
  rhoac (122328877): rho-related GTP-binding protein RhoA-C isoform X1 [K04513]
  rhoca (122346894): ras homolog family member Ca [K04513]
  rhoaa (122350282): rho-related GTP-binding protein RhoA-A [K04513]
  rhoab (122350407): rho-related GTP-binding protein RhoA-B isoform X1 [K04513]
  rhocb (122350408): rho-related GTP-binding protein RhoA-D [K04513]
  122342085: insulin [K04526]
  ins (122344767): insulin [K04526]
  insb (122358096): preproinsulin b [K04526]
  insrb (122327303): insulin receptor b [K04527; EC 2.7.10.1]
  insra (122359571): insulin receptor a [K04527; EC 2.7.10.1]
  gnao1b (122348188): guanine nucleotide-binding protein G(o) subunit alpha [K04534]
  gnao1a (122362841): guanine nucleotide-binding protein G(o) subunit alpha [K04534]
  gnb1a (122335510): guanine nucleotide-binding protein G(I)/G(S)/G(T) subunit beta-1 [K04536]
  gnb1b (122346686): guanine nucleotide-binding protein G(I)/G(S)/G(T) subunit beta-1 [K04536]
  gnb2 (122345887): guanine nucleotide-binding protein G(I)/G(S)/G(T) subunit beta-2 [K04537]
  gnb5a (122330674): guanine nucleotide-binding protein subunit beta-5 [K04539]
  gnb5b (122362881): guanine nucleotide-binding protein subunit beta-5 [K04539]
  gng3 (122326801): guanine nucleotide-binding protein G(I)/G(S)/G(O) subunit gamma-3 [K04540]
  122356211: guanine nucleotide-binding protein G(I)/G(S)/G(O) subunit gamma-4 [K04541]
  si:ch211-286b5.5 (122328650): guanine nucleotide-binding protein G(I)/G(S)/G(O) subunit gamma-5 [K04542]
  si:dkey-204f11.64 (122341260): guanine nucleotide-binding protein G(I)/G(S)/G(O) subunit gamma-5 [K04542]
  gng5 (122355700): guanine nucleotide-binding protein G(I)/G(S)/G(O) subunit gamma-5 [K04542]
  gng7 (122324698): guanine nucleotide-binding protein G(I)/G(S)/G(O) subunit gamma-7 [K04543]
  gng8 (122326375): guanine nucleotide-binding protein G(I)/G(S)/G(O) subunit gamma-8 [K04544]
  gng10 (122344775): guanine nucleotide-binding protein G(I)/G(S)/G(O) subunit gamma-10 [K04545]
  gng13b (122331324): guanine nucleotide-binding protein G(I)/G(S)/G(O) subunit gamma-13 [K04547]
  gng13a (122347234): guanine nucleotide-binding protein G(I)/G(S)/G(O) subunit gamma-13 [K04547]
  gngt1 (122323783): guanine nucleotide-binding protein G(T) subunit gamma-T1 [K04548]
  gngt2b (122333425): guanine nucleotide-binding protein G(I)/G(S)/G(O) subunit gamma-T2 [K04549]
  gngt2a (122342082): guanine nucleotide-binding protein G(I)/G(S)/G(O) subunit gamma-T2 [K04549]
  calcr (122323760): calcitonin receptor [K04576]
  crhr1 (122334174): corticotropin releasing hormone receptor 1 [K04578]
  crhr2 (122355245): corticotropin releasing hormone receptor 2 [K04579]
  gipr (122359554): gastric inhibitory polypeptide receptor [K04580]
  gcgrb (122331140): glucagon receptor [K04583]
  gcgra (122341439): glucagon receptor [K04583]
  ghrhrl (122332736): growth hormone releasing hormone receptor [K04584]
  pth1r (122355631): parathyroid hormone receptor 1 [K04585]
  pth3r (122355719): parathyroid hormone receptor 1 [K04585]
  vipr1b (122329442): vasoactive intestinal peptide receptor 1 [K04589]
  ghrhrb (122347077): vasoactive intestinal peptide receptor 1 [K04589]
  ghrhr2 (122355732): vasoactive intestinal peptide receptor 1 [K04589]
  vipr1a (122359266): vasoactive intestinal peptide receptor 1 [K04589]
  ghrhra (122362991): vasoactive intestinal peptide receptor 1 [K04589]
  gnaia (122330479): guanine nucleotide-binding protein G(i) subunit alpha [K04630]
  gnai1 (122342676): guanine nucleotide-binding protein G(i) subunit alpha [K04630]
  gnai2b (122347572): guanine nucleotide-binding protein G(i) subunit alpha [K04630]
  gnai3 (122350212): guanine nucleotide-binding protein G(i) subunit alpha [K04630]
  gnai2a (122354133): guanine nucleotide-binding protein G(i) subunit alpha [K04630]
  gnas (122347064): guanine nucleotide-binding protein G(s) subunit alpha [K04632]
  gnaq (122345343): guanine nucleotide-binding protein G(q) subunit alpha [K04634]
  gna11a (122327736): guanine nucleotide-binding protein subunit alpha-11 [K04635]
  gna11b (122335667): guanine nucleotide-binding protein subunit alpha-11 [K04635]
  gna14 (122345341): guanine nucleotide-binding protein subunit alpha-14 [K04636]
  gna14a (122349944): guanine nucleotide-binding protein subunit alpha-14 [K04636]
  122327737: guanine nucleotide-binding protein subunit alpha-15 [K04637]
  gna13b (122339221): guanine nucleotide-binding protein subunit alpha-13 [K04639]
  gna13a (122355266): guanine nucleotide-binding protein subunit alpha-13 [K04639]
  amh (122327756): anti-mullerian hormone [K04665]
  bmpr1ab (122355449): bone morphogenetic protein receptor, type IAb [K04673; EC 2.7.11.30]
  bmpr1aa (122356559): bone morphogenetic protein receptor, type IAa isoform X1 [K04673; EC 2.7.11.30]
  acvr1l (122328237): activin receptor type-1 [K04675; EC 2.7.11.30]
  smad1 (122350216): mothers against decapentaplegic homolog 1 [K04676]
  stat3 (122341743): signal transducer and activator of transcription 3 isoform X1 [K04692]
  mchr2b (122357408): melanin-concentrating hormone receptor 2 [K05054]
  mchr2a (122360118): melanin-concentrating hormone receptor 2 [K05054]
  lepr (122347248): leptin receptor isoform X1 [K05062]
  epor (122341649): erythropoietin receptor [K05079]
  prlra (122326299): prolactin receptor [K05081]
  mpl (122347474): thrombopoietin receptor isoform X1 [K05082]
  igf1rb (122349311): insulin-like growth factor 1b receptor isoform X1 [K05087; EC 2.7.10.1]
  igf1ra (122363083): LOW QUALITY PROTEIN: insulin-like growth factor 1a receptor [K05087; EC 2.7.10.1]
  cckb (122323388): cholecystokinin [K05226]
  ccka (122360645): cholecystokinin [K05226]
  pomcb (122324667): proopiomelanocortin b [K05228]
  pomca (122362017): proopiomelanocortin a [K05228]
  pmch (122343228): pro-melanin-concentrating hormone [K05229]
  sst5 (122349283): somatostatin [K05237]
  sst1.1 (122358503): somatostatin [K05237]
  sst1.2 (122359177): somatostatin [K05237]
  avp (122350794): arginine vasopressin [K05242]
  oxt (122343137): oxytocin-neurophysin 1 [K05243]
  hcrt (122341861): hypocretin (orexin) neuropeptide [K05246]
  gnrh2 (122326515): gonadotropin-releasing hormone [K05252]
  122355720: gonadotropin-releasing hormone [K05252]
  gnrh3 (122362083): gonadotropin-releasing hormone [K05252]
  trh (122335419): thyrotropin-releasing hormone [K05253]
  ghrl (122347203): ghrelin [K05254]
  crhb (122330120): corticotropin-releasing hormone [K05256]
  crha (122358486): corticotropin-releasing hormone [K05256]
  ucn3l (122343216): urocortin 2/3 [K05257]
  gip (122355288): gastric inhibitory polypeptide [K05258]
  gcgb (122351950): glucagon [K05259]
  ghrh (122354091): growth hormone-releasing hormone [K05260]
  pth1a (122331021): parathyroid hormone [K05261]
  pth1b (122348639): parathyroid hormone [K05261]
  122348898: parathyroid hormone [K05261]
  vipb (122353883): vasoactive intestinal peptide [K05264]
  122356218: vasoactive intestinal peptide [K05264]
  mlnr (122359310): motilin receptor [K05266]
  prlh2 (122329909): prolactin-releasing peptide [K05269]
  prlh (122351986): prolactin-releasing peptide [K05269]
  lepb (122342522): leptin b [K05424]
  lepa (122363123): leptin a isoform X1 [K05424]
  epoa (122348484): erythropoietin [K05437]
  epob (122352995): erythropoietin [K05437]
  smtla (122322898): growth hormone [K05438]
  gh1 (122341353): growth hormone [K05438]
  prl2 (122343304): prolactin [K05439]
  igf1 (122343405): insulin-like growth factor I isoform X1 [K05459]
  thraa (122341618): thyroid hormone receptor alpha-A isoform X1 [K05547]
  thrab (122355263): thyroid hormone receptor alpha isoform X1 [K05547]
  src (122332794): proto-oncogene tyrosine-protein kinase Src isoform X1 [K05704; EC 2.7.10.2]
  drd5a (122333623): dopamine receptor D5 [K05840]
  drd7 (122345249): dopamine receptor D5 [K05840]
  122350473: dopamine receptor D5 [K05840]
  drd6b (122355601): dopamine receptor D5 [K05840]
  122361765: dopamine receptor D5 [K05840]
  122334402: 1-phosphatidylinositol 4,5-bisphosphate phosphodiesterase beta-1 isoform X1 [K05858; EC 3.1.4.11]
  itgav (122351168): integrin alpha-V [K06487]
  itgb3a (122337111): integrin beta-3a isoform X1 [K06493]
  itgb3b (122355718): integrin beta-3b [K06493]
  thpo (122356081): thrombopoietin [K06854]
  irs4a (122326567): insulin receptor substrate 2-B [K07187]
  irs4b (122349609): insulin receptor substrate 2-B isoform X1 [K07187]
  irs2a (122349701): insulin receptor substrate 2a [K07187]
  irs2b (122351325): insulin receptor substrate 2 [K07187]
  adipoqa (122329508): adiponectin isoform X1 [K07296]
  adipoqb (122359951): adiponectin, C1Q and collagen domain containing, b [K07296]
  adipor2 (122342745): adiponectin receptor protein 2 [K07297]
  adipor1b (122350939): adiponectin receptor protein 1b isoform X1 [K07297]
  adipor1a (122354456): adiponectin receptor protein 1a [K07297]
  stk11 (122362039): serine/threonine-protein kinase STK11 [K07298; EC 2.7.11.1]
  122352830: cGMP-dependent protein kinase 1 [K07376; EC 2.7.11.12]
  prkg1b (122355530): cGMP-dependent protein kinase 1 [K07376; EC 2.7.11.12]
  prkg1a (122356937): cGMP-dependent protein kinase 1 [K07376; EC 2.7.11.12]
  gnb3b (122323924): guanine nucleotide-binding protein G(I)/G(S)/G(T) subunit beta-3 [K07825]
  gnb3a (122360144): guanine nucleotide-binding protein G(I)/G(S)/G(T) subunit beta-3 [K07825]
  gng2 (122357130): guanine nucleotide-binding protein G(I)/G(S)/G(O) subunit gamma-2 [K07826]
  122357256: guanine nucleotide-binding protein G(I)/G(S)/G(O) subunit gamma-2 [K07826]
  rapgef3 (122328968): Rap guanine nucleotide exchange factor 3 [K08014]
  122333675: Rap guanine nucleotide exchange factor 3 [K08014]
  122343316: islet amyloid polypeptide [K08039]
  adcy1a (122325165): adenylate cyclase 1 [K08041; EC 4.6.1.1]
  adcy1b (122332448): adenylate cyclase 1 [K08041; EC 4.6.1.1]
  adcy2b (122324064): adenylate cyclase 2 [K08042; EC 4.6.1.1]
  122360815: adenylate cyclase 2 [K08042; EC 4.6.1.1]
  adcy2a (122361036): adenylate cyclase 2 [K08042; EC 4.6.1.1]
  122351186: adenylate cyclase 5 [K08045; EC 4.6.1.1]
  adcy5 (122351883): adenylate cyclase 5 [K08045; EC 4.6.1.1]
  adcy6a (122328457): adenylate cyclase 6 [K08046; EC 4.6.1.1]
  adcy6b (122328824): adenylate cyclase 6 [K08046; EC 4.6.1.1]
  adcy7 (122349408): adenylate cyclase 7 [K08047; EC 4.6.1.1]
  adcy8 (122324789): adenylate cyclase 8 [K08048; EC 4.6.1.1]
  si:dkey-206f10.1 (122324933): adenylate cyclase 8 [K08048; EC 4.6.1.1]
  si:ch211-132f19.7 (122361619): adenylate cyclase 8 [K08048; EC 4.6.1.1]
  adcy9a (122327661): adenylate cyclase 9 [K08049; EC 4.6.1.1]
  adcy9b (122340527): adenylate cyclase 9 [K08049; EC 4.6.1.1]
  slc16a10 (122324911): MFS transporter, MCT family, solute carrier family 16 (monocarboxylic acid transporters), member 10 [K08187]
  slc16a2 (122357597): MFS transporter, MCT family, solute carrier family 16 (monocarboxylic acid transporters), member 2 [K08231]
  thrb (122323677): thyroid hormone receptor beta isoform X1 [K08362]
  ramp2 (122342088): receptor activity modifying protein 2 [K08448]
  122330267: receptor activity modifying protein 3 [K08449]
  lhb (122341201): lutropin subunit beta [K08521]
  cga (122361724): glycoprotein hormones alpha chain [K08522]
  122324587: LOW QUALITY PROTEIN: estrogen receptor-like [K08550]
  esr1 (122325032): LOW QUALITY PROTEIN: estrogen receptor [K08550]
  esr2a (122343419): estrogen receptor 2a [K08551]
  esr2b (122356528): estrogen receptor 2b isoform X1 [K08551]
  appl1 (122353851): DCC-interacting protein 13-alpha isoform X1 [K08733]
  122343398: solute carrier organic anion transporter family member 1C1-like [K08747]
  agt (122357138): angiotensinogen [K09821]
  stat5a (122341745): signal transducer and activator of transcription 5A isoform X1 [K11224]
  stat5b (122355458): signal transducer and activator of transcription 5B isoform X1 [K11224]
  gucy2ca (122329760): heat-stable enterotoxin receptor [K12320; EC 4.6.1.2]
  gucy2cb (122355701): heat-stable enterotoxin receptor [K12320; EC 4.6.1.2]
  npr1a (122323907): atrial natriuretic peptide receptor 1 [K12323; EC 4.6.1.2]
  npr1b (122359826): atrial natriuretic peptide receptor 1 [K12323; EC 4.6.1.2]
  npr3 (122346026): atrial natriuretic peptide clearance receptor [K12325]
  nppa (122350069): natriuretic peptide A [K12334]
  nppcl2 (122334605): natriuretic peptide C [K12336]
  nppal (122350838): natriuretic peptide C [K12336]
  nppc (122358525): natriuretic peptide C [K12336]
  nos1 (122345918): nitric-oxide synthase, brain [K13240; EC 1.14.13.39]
  bmpr1bb (122333883): bone morphogenetic protein receptor, type IBb [K13578; EC 2.7.11.30]
  bmpr1ba (122344713): bone morphogenetic protein receptor type-1B isoform X1 [K13578; EC 2.7.11.30]
  igf2b (122330745): insulin-like growth factor 2b [K13769]
  igf2a (122349497): insulin-like growth factor 2a [K13769]
  slc40a1 (122351953): solute carrier family 40 (iron-regulated transporter), member 1 [K14685]
  si:ch211-254p10.2 (122360071): solute carrier family 40 (iron-regulated transporter), member 1 [K14685]
  hephl1b (122353083): hephaestin [K14735; EC 1.16.3.1]
  hephl1a (122358924): hephaestin [K14735; EC 1.16.3.1]
  pdyn (122332879): proenkephalin B (prodynorphin) [K15840]
  irs1 (122359362): insulin receptor substrate 1-B [K16172]
  smad5 (122357654): mothers against decapentaplegic homolog 5 [K16790]
  smad9 (122352838): mothers against decapentaplegic homolog 9 [K16791]
  dio2 (122361700): type II thyroxine 5'-deiodinase [K17904; EC 1.21.99.4]
  prkg3 (122325243): cGMP-dependent protein kinase 2 [K19477; EC 2.7.11.12]
  prkg2 (122345008): cGMP-dependent protein kinase 2 [K19477; EC 2.7.11.12]
  122356061: cGMP-dependent protein kinase 2 [K19477; EC 2.7.11.12]
  pth4 (122328012): parathyroid hormone-related hormone [K22608]
  pthlhb (122330694): parathyroid hormone-related hormone [K22608]
  pthlha (122333196): parathyroid hormone-related hormone [K22608]
  hamp (122360721): hepcidin [K23106]
  ucn1 (122324989): urocortin [K23142]
  122354627: guanylate cyclase activator 2 [K25556]
  si:ch211-220m17.5 (122354628): guanylate cyclase activator 2 [K25556]
